Organism: Methylobacterium nonmethylotrophicum. Proteins placed by automatic annotation (unreviewed entries).

Sub-pathway: IMP from 5-formamido-1-(5-phospho-D-ribosyl)imidazole-4-carboxamide
Step 1 of 1: IMP cyclohydrolase (EC 3.5.4.10); phosphoribosylaminoimidazolecarboxamide formyltransferase (EC 2.1.2.3). Genes: purH (EU555_03315, A0A4Z0NYA8)
  IMP + H2O = 5-formamido-1-(5-phospho-D-ribosyl)imidazole-4-carboxamide [RHEA:18445]
  (6R)-10-formyltetrahydrofolate + 5-amino-1-(5-phospho-beta-D-ribosyl)imidazole-4-carboxamide = 5-formamido-1-(5-phospho-D-ribosyl)imidazole-4-carboxamide + (6S)-5,6,7,8-tetrahydrofolate [RHEA:22192]

Sub-pathway: N(1)-(5-phospho-D-ribosyl)glycinamide from 5-phospho-alpha-D-ribose 1-diphosphate
Step 1 of 2: amidophosphoribosyltransferase (EC 2.4.2.14). Genes: purF (EU555_29950, A0A4Z0NHB3)
  5-phospho-beta-D-ribosylamine + L-glutamate + diphosphate = 5-phospho-alpha-D-ribose 1-diphosphate + L-glutamine + H2O [RHEA:14905]
Step 2 of 2: phosphoribosylamine--glycine ligase (EC 6.3.4.13). Genes: purD (EU555_07020, A0A4Z0NX47)
  5-phospho-beta-D-ribosylamine + glycine + ATP = N(1)-(5-phospho-beta-D-ribosyl)glycinamide + ADP + phosphate + H(+) [RHEA:17453]

Sub-pathway: N(2)-formyl-N(1)-(5-phospho-D-ribosyl)glycinamide from N(1)-(5-phospho-D-ribosyl)glycinamide (10-formyl THF route)
Step 1 of 1: phosphoribosylglycinamide formyltransferase 1 (EC 2.1.2.2). Genes: purN (EU555_14550, A0A4Z0NRJ0)
  N(1)-(5-phospho-beta-D-ribosyl)glycinamide + (6R)-10-formyltetrahydrofolate = N(2)-formyl-N(1)-(5-phospho-beta-D-ribosyl)glycinamide + (6S)-5,6,7,8-tetrahydrofolate + H(+) [RHEA:15053]

Sub-pathway: 5-amino-1-(5-phospho-D-ribosyl)imidazole from N(2)-formyl-N(1)-(5-phospho-D-ribosyl)glycinamide
Step 1 of 2: phosphoribosylformylglycinamidine synthase (EC 6.3.5.3). Genes: purS (EU555_21980, A0A4Z0NK33), purL (EU555_18295, A0A4Z0NMH0)
  N(2)-formyl-N(1)-(5-phospho-beta-D-ribosyl)glycinamide + L-glutamine + ATP + H2O = 2-formamido-N(1)-(5-O-phospho-beta-D-ribosyl)acetamidine + L-glutamate + ADP + phosphate + H(+) [RHEA:17129]
Step 1 of 2: phosphoribosylformylglycinamidine synthase (EC 6.3.5.3); glutaminase (EC 3.5.1.2). Genes: purQ (EU555_21975, A0A4Z0NK26)
  N(2)-formyl-N(1)-(5-phospho-beta-D-ribosyl)glycinamide + L-glutamine + ATP + H2O = 2-formamido-N(1)-(5-O-phospho-beta-D-ribosyl)acetamidine + L-glutamate + ADP + phosphate + H(+) [RHEA:17129]
  L-glutamine + H2O = L-glutamate + NH4(+) [RHEA:15889]
Step 2 of 2: phosphoribosylformylglycinamidine cyclo-ligase (EC 6.3.3.1). Genes: purM (EU555_14555, A0A4Z0NQH1)
  2-formamido-N(1)-(5-O-phospho-beta-D-ribosyl)acetamidine + ATP = 5-amino-1-(5-phospho-beta-D-ribosyl)imidazole + ADP + phosphate + H(+) [RHEA:23032]

Sub-pathway: 5-amino-1-(5-phospho-D-ribosyl)imidazole-4-carboxylate from 5-amino-1-(5-phospho-D-ribosyl)imidazole (N5-CAIR route)
Step 1 of 2: 5-(carboxyamino)imidazole ribonucleotide synthase (EC 6.3.4.18). Genes: purK (EU555_33290, A0A4Z0NFD2)
  5-amino-1-(5-phospho-beta-D-ribosyl)imidazole + hydrogencarbonate + ATP = 5-carboxyamino-1-(5-phospho-D-ribosyl)imidazole + ADP + phosphate + 2 H(+) [RHEA:19317]
Step 2 of 2: 5-(carboxyamino)imidazole ribonucleotide mutase (EC 5.4.99.18). Genes: purE (EU555_33285, A0A4Z0NFL0)
  5-carboxyamino-1-(5-phospho-D-ribosyl)imidazole + H(+) = 5-amino-1-(5-phospho-D-ribosyl)imidazole-4-carboxylate [RHEA:13193]

Sub-pathway: 5-amino-1-(5-phospho-D-ribosyl)imidazole-4-carboxamide from 5-amino-1-(5-phospho-D-ribosyl)imidazole-4-carboxylate
Step 1 of 2: phosphoribosylaminoimidazolesuccinocarboxamide synthase (EC 6.3.2.6). Genes: purC (EU555_17300, A0A4Z0NMQ4), purC (EU555_09905, A0A4Z0NTV2)
  5-amino-1-(5-phospho-D-ribosyl)imidazole-4-carboxylate + L-aspartate + ATP = (2S)-2-[5-amino-1-(5-phospho-beta-D-ribosyl)imidazole-4-carboxamido]succinate + ADP + phosphate + 2 H(+) [RHEA:22628]
Step 2 of 2: adenylosuccinate lyase (EC 4.3.2.2). Genes: EU555_19985 (A0A4Z0NNL6)
  (2S)-2-[5-amino-1-(5-phospho-beta-D-ribosyl)imidazole-4-carboxamido]succinate = 5-amino-1-(5-phospho-beta-D-ribosyl)imidazole-4-carboxamide + fumarate [RHEA:23920]
  N(6)-(1,2-dicarboxyethyl)-AMP = fumarate + AMP [RHEA:16853]

Sub-pathway: formate from 10-formyl-5,6,7,8-tetrahydrofolate
Step 1 of 1: formyltetrahydrofolate deformylase (EC 3.5.1.10). Genes: purU (EU555_26580, A0A4Z0NIK3)
  (6R)-10-formyltetrahydrofolate + H2O = (6S)-5,6,7,8-tetrahydrofolate + formate + H(+) [RHEA:19833]

Pathway: IMP biosynthesis via de novo pathway (purine metabolism) in Methylobacterium nonmethylotrophicum.
